Organism: Hirschia baltica ATCC 49814. Proteins placed by automatic annotation (unreviewed entries).

Sub-pathway: S-methyl-5-thio-alpha-D-ribose 1-phosphate from S-methyl-5'-thioadenosine (phosphorylase route)
Step 1 of 1: S-methyl-5'-thioadenosine phosphorylase (EC 2.4.2.28). Genes: mtnP (Hbal_0748, C6XPF6)
  S-methyl-5'-thioadenosine + phosphate = 5-(methylsulfanyl)-alpha-D-ribose 1-phosphate + adenine [RHEA:11852]

Pathway: L-methionine biosynthesis via salvage pathway (amino-acid biosynthesis) in Hirschia baltica ATCC 49814.
